1-deoxy-D-xylulose 5-phosphate biosynthesis in Litorimonas taeanensis

Class: Metabolic intermediate biosynthesis. Proteins placed by automatic annotation (unreviewed entries).

Sub-pathway: 1-deoxy-D-xylulose 5-phosphate from D-glyceraldehyde 3-phosphate and pyruvate
Step 1 of 1: 1-deoxy-D-xylulose-5-phosphate synthase (EC 2.2.1.7). Genes: dxs (DES40_0152, A0A420WIL2)
  D-glyceraldehyde 3-phosphate + pyruvate + H(+) = 1-deoxy-D-xylulose 5-phosphate + CO2 [RHEA:12605]
